Protein biosynthesis > mRNA quality control > NGD No-Go Decay > DOM34-HBS1 aberrant mRNA detection complex > GTPase component HBS1/SPL33/SKI7
Triticum turgidum, MapMan bin assignment (PLAZA 5.0)

Identifier: 17.3.3.1.2
Parent bin: Protein biosynthesis > mRNA quality control > NGD No-Go Decay > DOM34-HBS1 aberrant mRNA detection complex

Genes assigned to this bin (4):
TRITD2Av1G254470, TRITD2Av1G287310, TRITD2Bv1G216630, TRITD2Bv1G256260
